Urea degradation in Heyndrickxia ginsengihumi

Class: Nitrogen metabolism. Proteins placed by automatic annotation (unreviewed entries).

Sub-pathway: CO(2) and NH(3) from urea (urease route)
Step 1 of 1: urease (EC 3.5.1.5). Genes: ureC (G4D61_07400, A0A0A6V8D9), ureB (G4D61_07405, A0A0A6V9S0), ureA (G4D61_07410, A0A0A6XW10)
  urea + 2 H2O + H(+) = hydrogencarbonate + 2 NH4(+) [RHEA:20557]
